MapMan bin: Solute transport > channels > MIP family > small basic intrinsic protein (SIP)
Species: Acer truncatum
Database: MapMan bin assignment (PLAZA 5.0)
Identifier: 24.3.1.4
Parent bin: Solute transport > channels > MIP family

Genes assigned to this bin (5):
- Atru.chr5.346
- Atru.chr2.1256
- Atru.chr1.1540
- Atru.chr12.1343
- Atru.chr12.1344
